Organism: Rattus norvegicus

Inferred computationally, by protein orthology, from the curated human pathway; names of forms and residue numbers follow that pathway's proteins.

Steps in order:

Step 1: POLK forms a quaternary complex with REV1 and POLZ on damaged DNA template
Reaction: POLK:Mg2+,Mn2+ + POLZ + REV1 + MonoUb:K164-PCNA:RPA:RFC:Tg-DNA Template,OGUA-DNA Template,BPDE-G-DNA Template => POLK:REV1:POLZ:MonoUb:K164-PCNA:RPA:RFC:Tg-DNA Template,OGUA-DNA Template,BPDE-G-DNA Template
Compartment: nucleoplasm
Where:
  POLK:Mg2+,Mn2+ = complex of Mg2+,Mn2+, POLK
  Mg2+,Mn2+ = any of Mg2+, Mn2+
  POLZ = complex of MAD2L2, REV3L
  MonoUb:K164-PCNA:RPA:RFC:Tg-DNA Template,OGUA-DNA Template,BPDE-G-DNA Template = complex of Ghost homologue of Tg-DNA Template,OGUA-DNA Template,BPDE-G-DNA Template, MonoUb:K164-PCNA:RPA:RFC
  MonoUb:K164-PCNA:RPA:RFC = complex of RFC Heteropentamer, MonoUb:K164-PCNA homotrimer, RPA heterotrimer
  RFC Heteropentamer = complex of RFC5, RFC1, RFC3, RFC4, RFC2
  MonoUb:K164-PCNA homotrimer = complex of 2 PCNA, MonoUb:K164-PCNA
  MonoUb:K164-PCNA = complex of MonoUb-K164-PCNA, Ubiquitin
  MonoUb-K164-PCNA: with ubiquitinylated lysine at 164
  Ubiquitin = any of Uba52(1-76), Ubc(1-76), UBB(1-76), Rps27a(1-76)
  RPA heterotrimer = complex of RPA1, RPA3, RPA2
  POLK:REV1:POLZ:MonoUb:K164-PCNA:RPA:RFC:Tg-DNA Template,OGUA-DNA Template,BPDE-G-DNA Template = complex of POLK:Mg2+,Mn2+, POLZ, REV1, MonoUb:K164-PCNA:RPA:RFC:Tg-DNA Template,OGUA-DNA Template,BPDE-G-DNA Template
References, PMID: 22859295, 19170759, 20952260, 22700975, 23143872, 11784855, 16611994
Follows, from another pathway: RAD18:UBE2B or RBX1:CUL4:DDB1:DTL monoubiquitinates PCNA
Leads to: step 2

Step 2: POLK incorporates dNMP opposite to damaged DNA base
Reaction: dNTP + POLK:REV1:POLZ:MonoUb:K164-PCNA:RPA:RFC:Tg-DNA Template,OGUA-DNA Template,BPDE-G-DNA Template => PPi + POLK:REV1:POLZ:MonoUb:K164-PCNA:RPA:RFC:(Tg:A)-DNA Template,(OGUA:A)-DNA Template,(BPDE-G:C)-DNA Template
Compartment: nucleoplasm
Enzyme or catalyst: POLK:REV1:POLZ:MonoUb:K164-PCNA:RPA:RFC:Tg-DNA Template,OGUA-DNA Template,BPDE-G-DNA Template, DNA-directed DNA polymerase activity (active unit: POLK:Mg2+,Mn2+) (EC 2.7.7.7)
Where:
  dNTP = 2'-deoxyribonucleoside triphosphate
  POLK:REV1:POLZ:MonoUb:K164-PCNA:RPA:RFC:(Tg:A)-DNA Template,(OGUA:A)-DNA Template,(BPDE-G:C)-DNA Template = complex of MonoUb:K164-PCNA:RPA:RFC:(Tg:A)-DNA Template,(OGUA:A)-DNA Template,(BPDE-G:C)-DNA Template, POLK:Mg2+,Mn2+, POLZ, REV1
  MonoUb:K164-PCNA:RPA:RFC:(Tg:A)-DNA Template,(OGUA:A)-DNA Template,(BPDE-G:C)-DNA Template = complex of MonoUb:K164-PCNA:RPA:RFC, Ghost homologue of (Tg:A)-DNA Template,(OGUA:A)-DNA Template,(BPDE-G:C)-DNA Template
References, PMID: 15475561, 10887153, 3941892, 19492058, 11058110, 22772988, 22721435, 20660785, 12952891, 24648516, 12145297
Leads to: step 3

Step 3: POLK and POLZ cooperate in elongation of mispaired primer termini
Reaction: 10 dNTP + POLK:REV1:POLZ:MonoUb:K164-PCNA:RPA:RFC:(Tg:A)-DNA Template,(OGUA:A)-DNA Template,(BPDE-G:C)-DNA Template => 10 PPi + POLZ + POLK:MonoUb:K164-PCNA:RPA:RFC:(Tg:A-mispaireddNMPs)-DNA Template,(OGUA:A-mispaireddNMPs)-DNA Template,(BPDE-G:C-mispaireddNMPs)-DNA Template + REV1
Compartment: nucleoplasm
Enzyme or catalyst: POLK:REV1:POLZ:MonoUb:K164-PCNA:RPA:RFC:(Tg:A)-DNA Template,(OGUA:A)-DNA Template,(BPDE-G:C)-DNA Template, DNA-directed DNA polymerase activity (EC 2.7.7.7)
Where:
  POLK:MonoUb:K164-PCNA:RPA:RFC:(Tg:A-mispaireddNMPs)-DNA Template,(OGUA:A-mispaireddNMPs)-DNA Template,(BPDE-G:C-mispaireddNMPs)-DNA Template = complex of POLK:Mg2+,Mn2+, MonoUb:K164-PCNA:RPA:RFC:(Tg:A-mispaireddNMPs)-DNA Template,(OGUA:A-mispaireddNMPs)-DNA Template,(BPDE-G:C-mispaireddNMPs)-DNA Template
  MonoUb:K164-PCNA:RPA:RFC:(Tg:A-mispaireddNMPs)-DNA Template,(OGUA:A-mispaireddNMPs)-DNA Template,(BPDE-G:C-mispaireddNMPs)-DNA Template = complex of MonoUb:K164-PCNA:RPA:RFC, Ghost homologue of (Tg:A-mispaireddNMPs)-DNA Template,(OGUA:A-mispaireddNMPs)-DNA Template,(BPDE-G:C-mispaireddNMPs)-DNA Template
References, PMID: 17043239, 22859295, 12444249, 22700975, 23143872, 11006276
Leads on, in another pathway, to: TRIM25 binds monoUb:164-PCNA; Termination of translesion DNA synthesis

Participating genes (17): Mad2l2, Pcna, Polk, Rev1, Rev3l, Rfc1, Rfc2, Rfc3, Rfc4, Rfc5, Rpa1, Rpa2, Rpa3, Rps27a, Uba52, Ubb, Ubc

Pathway: Translesion synthesis by POLK
Reactome R-RNO-5655862; GO: error-prone translesion synthesis (GO:0042276)

Parent pathway: Translesion synthesis by Y family DNA polymerases bypasses lesions on DNA template

References, PMID: 15475561, 19492058, 19170759, 11058110, 22772988, 22721435, 20660785, 12444249, 24648516, 11784855, 11006276, 12145297